Riboflavin biosynthesis in Renibacterium salmoninarum ATCC 33209

Class: Cofactor biosynthesis. Proteins placed by automatic annotation (unreviewed entries).

Sub-pathway: 2-hydroxy-3-oxobutyl phosphate from D-ribulose 5-phosphate
Step 1 of 1: 3,4-dihydroxy-2-butanone-4-phosphate synthase (EC 4.1.99.12). Genes: RSal33209_2346 (A9WR67)
  D-ribulose 5-phosphate = (2S)-2-hydroxy-3-oxobutyl phosphate + formate + H(+) [RHEA:18457]

Sub-pathway: 5-amino-6-(D-ribitylamino)uracil from GTP
Step 1 of 4: GTP cyclohydrolase II (EC 3.5.4.25). Genes: ribA (RSal33209_2345, A9WR66)
  GTP + 4 H2O = 2,5-diamino-6-hydroxy-4-(5-phosphoribosylamino)-pyrimidine + formate + 2 phosphate + 3 H(+) [RHEA:23704]
Step 2 of 4: diaminohydroxyphosphoribosylaminopyrimidine deaminase (EC 3.5.4.26); 5-amino-6-(5-phosphoribosylamino)uracil reductase (EC 1.1.1.193). Genes: ribD (RSal33209_2348, A9WR69)
  2,5-diamino-6-hydroxy-4-(5-phosphoribosylamino)-pyrimidine + H2O + H(+) = 5-amino-6-(5-phospho-D-ribosylamino)uracil + NH4(+) [RHEA:21868]
  5-amino-6-(5-phospho-D-ribitylamino)uracil + NADP(+) = 5-amino-6-(5-phospho-D-ribosylamino)uracil + NADPH + H(+) [RHEA:17845]
